# alpha-Linolenic acid metabolism - Desulfosporosinus meridiei
KEGG pathway dmi00592
Organism: Desulfosporosinus meridiei (Prokaryotes > Bacteria > Clostridia > Desulfosporosinus)
Derived from the reference map by orthology, which does not show that the pathway is active here.
Class: Metabolism > Lipid metabolism

## Reactions
* 3-Oxo-OPC8-CoA => OPC6-CoA. OPC6-CoA + Acetyl-CoA <=> CoA + 3-Oxo-OPC8-CoA (R07891, EC 2.3.1.16). Catalysed by acetyl-CoA acyltransferase: Desmer_0875, Desmer_1517, Desmer_3069.
* 3-Oxo-OPC6-CoA => OPC4-CoA. OPC4-CoA + Acetyl-CoA <=> CoA + 3-Oxo-OPC6-CoA (R07895, EC 2.3.1.16). Catalysed by acetyl-CoA acyltransferase: Desmer_0875, Desmer_1517, Desmer_3069.
* 3-Oxo-OPC4-CoA => (+)-7-Isojasmonic acid CoA. (+)-7-Isojasmonic acid CoA + Acetyl-CoA <=> CoA + 3-Oxo-OPC4-CoA (R07899, EC 2.3.1.16). Catalysed by acetyl-CoA acyltransferase: Desmer_0875, Desmer_1517, Desmer_3069.
